L-tryptophan degradation via kynurenine pathway in Promineifilum breve (SeqCode)

Class: Amino-acid degradation. Proteins placed by automatic annotation (unreviewed entries).

Sub-pathway: L-kynurenine from L-tryptophan
Step 2 of 2: arylformamidase (EC 3.5.1.9). Genes: kynB (CFX0092_A3059, A0A170PIM6)
  N-formyl-L-kynurenine + H2O = L-kynurenine + formate + H(+) [RHEA:13009]
